Type IV secretion system in Amedibacterium intestinale 9CBEGH2

Genome GCF_010537335.1 (Erysipelotrichia); 2 of 18 orthologous groups present.

- VirB4, Type IV secretion system ATPase VirB4 (COG3451): A9CBEGH2_RS01010 (WP_163104139.1, 816 aa)
- TraF, Type IV secretion/DNA transfer system protease TraF (COG4959): A9CBEGH2_RS04570 (WP_115715000.1, 201 aa), A9CBEGH2_RS10740 (WP_115715950.1, 197 aa)
Not found in this genome: VirB1 (COG6031), VirB2 (COG3838), VirB3 (COG3702), VirB5 (COG6032), VirB6 (COG3704), VirB7 (COG6033), VirB8 (COG3736), VirB9 (COG3504), VirB10 (COG2948), VirB11 (COG0630), VirD2 (COG3843), VirD4 (COG3505), VirJ (COG3946), TrbD (COG5268), TrbF (COG3701), TrbL (COG3846)
